Organism: Setaria viridis
Source: MapMan bin assignment (PLAZA 5.0)

Genes assigned to this bin (4):
- LOC117863266 (BRCA1-associated RING domain protein 1)
- LOC117848506 (protein BREAST CANCER SUSCEPTIBILITY 1 homolog)
- LOC117850126 (BRCA1-associated RING domain protein 1)
- LOC117858598 (uncharacterized LOC117858598)

MapMan bin: DNA damage response > homologous recombination repair (HR) > BRCA1-BARD1 DNA-damage response heterodimer > component BRCA1/BARD1
Identifier: 14.3.1.1
Parent bin: DNA damage response > homologous recombination repair (HR) > BRCA1-BARD1 DNA-damage response heterodimer
